Chromatin organisation > post-translational histone modification > histone acetylation > NuA4 histone acetyltransferase complex > TINTIN module > methylation reader component MRG
Oryza brachyantha, MapMan bin assignment (PLAZA 5.0)

Identifier: 12.3.1.1.3.2
Parent bin: Chromatin organisation > post-translational histone modification > histone acetylation > NuA4 histone acetyltransferase complex > TINTIN module

Genes assigned to this bin (1):
- OB04G10110
